Tetrahydrofolate biosynthesis in Spirosoma endophyticum

Class: Cofactor biosynthesis. Proteins placed by automatic annotation (unreviewed entries).

Sub-pathway: 2-amino-4-hydroxy-6-hydroxymethyl-7,8-dihydropteridine diphosphate from 7,8-dihydroneopterin triphosphate
Step 3 of 4: dihydroneopterin aldolase (EC 4.1.2.25). Genes: SAMN05216167_105214 (A0A1I1SZS9)
  7,8-dihydroneopterin = 6-hydroxymethyl-7,8-dihydropterin + glycolaldehyde [RHEA:10540]

Sub-pathway: 5,6,7,8-tetrahydrofolate from 7,8-dihydrofolate
Step 1 of 1: dihydrofolate reductase (EC 1.5.1.3). Genes: SAMN05216167_108225 (A0A1I1WCD4)
  (6S)-5,6,7,8-tetrahydrofolate + NADP(+) = 7,8-dihydrofolate + NADPH + H(+) [RHEA:15009]

Not placed at a step:
Other members. Genes: SAMN05216167_104254 (A0A1I1RDE2)
